Organism: Candidatus Melainabacteria bacterium MEL.A1, genome GCA_001765415.1 (Other_Bacteria); 11 of 15 orthologous groups of one pathway present.

- AccA, Acetyl-CoA carboxylase alpha subunit (COG0825; EC 6.4.1.2): BHV42_00590 (AOR37781.1, 318 aa)
- AccB, Biotin carboxyl carrier protein (COG0511): BHV42_00920 (AOR37837.1, 595 aa), BHV42_03440 (AOR38305.1, 149 aa)
- AccC, Biotin carboxylase (COG0439; EC 6.3.4.14): BHV42_08620 (AOR39277.1, 380 aa)
- AccD, Acetyl-CoA carboxylase beta subunit (COG0777; EC 6.4.1.2): BHV42_00585 (AOR37780.1, 290 aa)
- FabD, Malonyl CoA-acyl carrier protein transacylase (COG0331; EC 2.3.1.39): BHV42_05190 (AOR38635.1, 320 aa)
- FabH, 3-oxoacyl-[acyl-carrier-protein] synthase III (COG0332; EC 2.3.1.41;EC 2.3.1.180): BHV42_05200 (AOR38637.1, 336 aa)
- FabG, 3-oxoacyl-[acyl-carrier-protein] reductase (COG1028; EC 1.1.1.100): BHV42_03775 (AOR38372.1, 268 aa), BHV42_03985 (AOR38410.1, 233 aa), BHV42_05180 (AOR38633.1, 243 aa), BHV42_05955 (AOR38781.1, 462 aa)
- FabA, 3-hydroxymyristoyl/3-hydroxydecanoyl-[acyl carrier protein] dehydratase (COG0764; EC 4.2.1.59): BHV42_05530 (AOR38701.1, 425 aa), BHV42_06470 (AOR38877.1, 148 aa)
- FabI, Enoyl-[acyl-carrier-protein] reductase (COG0623; EC 1.3.1.9): BHV42_03740 (AOR38365.1, 270 aa)
- FabB, 3-oxoacyl-[acyl-carrier-protein] synthase (COG0304; EC 2.3.1.41): BHV42_05170 (AOR38631.1, 417 aa), BHV42_05550 (AOR38705.1, 408 aa), BHV42_05560 (AOR38706.1, 566 aa)
- AcpP, Acyl carrier protein (COG0236): BHV42_05175 (AOR38632.1, 77 aa), BHV42_05575 (AOR38709.1, 84 aa), BHV42_05580 (AOR38710.1, 83 aa)
Not found in this genome: PaaJ (COG0183), FadB (COG1250), CaiD (COG1024), CaiA (COG1960)

Pathway or system: Fatty acids biosynthesis.
